L-proline biosynthesis in Chitinophaga flava

Class: Amino-acid biosynthesis. Proteins placed by automatic annotation (unreviewed entries).

Sub-pathway: L-glutamate 5-semialdehyde from L-glutamate
Step 2 of 2: glutamate-5-semialdehyde dehydrogenase (EC 1.2.1.41). Genes: proA (DF182_22950, A0A365XSP6)
  L-glutamate 5-semialdehyde + phosphate + NADP(+) = L-glutamyl 5-phosphate + NADPH + H(+) [RHEA:19541]

Sub-pathway: L-proline from L-glutamate 5-semialdehyde
Step 1 of 1: pyrroline-5-carboxylate reductase (EC 1.5.1.2). Genes: proC (DF182_12900, A0A365Y490)
  L-proline + NADP(+) = (S)-1-pyrroline-5-carboxylate + NADPH + 2 H(+) [RHEA:14109]
  L-proline + NAD(+) = (S)-1-pyrroline-5-carboxylate + NADH + 2 H(+) [RHEA:14105]

Not placed at a step:
Other members. Genes: rocD (DF182_30685, A0A365XWS0)
